Organism: Clostridium sartagoforme. Proteins placed by automatic annotation (unreviewed entries).

Sub-pathway: prephenate from chorismate
Step 1 of 1: chorismate mutase (EC 5.4.99.5); prephenate dehydratase (EC 4.2.1.51). Genes: pheA (E5347_12610, A0A4S2DKQ7)
  chorismate = prephenate [RHEA:13897]
  prephenate + H(+) = 3-phenylpyruvate + CO2 + H2O [RHEA:21648]

Pathway: prephenate biosynthesis (metabolic intermediate biosynthesis) in Clostridium sartagoforme.
